# Prupe.8G270000 targets

Organism: Prunus persica
Source: PlantRegMap
Method: promoter scan with the factor's binding motif, no further support

Genes with the motif in their promoter (219):
Prupe.3G101900, Prupe.2G200400, Prupe.5G108000, Prupe.1G342400, Prupe.1G251800, Prupe.2G127800, Prupe.6G354500, Prupe.2G192200, Prupe.2G000500, Prupe.8G155000, Prupe.2G248800, Prupe.5G081600, Prupe.7G250600, Prupe.8G021100, Prupe.3G194800, Prupe.5G203600, Prupe.6G286200, Prupe.1G432400, Prupe.6G137100, Prupe.5G183800, Prupe.1G558100, Prupe.7G138600, Prupe.7G164400, Prupe.3G135700, Prupe.8G105000,
Prupe.4G182600, Prupe.2G298500, Prupe.7G132000, Prupe.7G075100, Prupe.1G421000, Prupe.6G196200, Prupe.3G199400, Prupe.3G163600, Prupe.7G009200, Prupe.4G286700, Prupe.8G047500, Prupe.8G267800, Prupe.2G281900, Prupe.1G580400, Prupe.1G380900, Prupe.5G041500, Prupe.6G265400, Prupe.5G181300, Prupe.8G100500, Prupe.6G044200, Prupe.2G250000, Prupe.5G006700, Prupe.5G003900, Prupe.7G113900, Prupe.2G303000,
Prupe.6G313200, Prupe.1G003000, Prupe.1G323400, Prupe.7G212300, Prupe.7G154400, Prupe.8G131300, Prupe.7G133000, Prupe.1G455000, Prupe.5G077700, Prupe.7G028500, Prupe.4G120900, Prupe.8G190400, Prupe.1G578000, Prupe.3G221000, Prupe.6G336000, Prupe.6G361200, Prupe.4G245500, Prupe.3G092800, Prupe.2G245500, Prupe.1G250300, Prupe.8G013300, Prupe.4G038200, Prupe.6G198700, Prupe.1G471800, Prupe.7G183300,
Prupe.6G218000, Prupe.2G326900, Prupe.3G038500, Prupe.3G081600, Prupe.5G039500, Prupe.3G024600, Prupe.1G502800, Prupe.3G134300, Prupe.8G248200, Prupe.2G319200, Prupe.1G510300, Prupe.1G580300, Prupe.6G036300, Prupe.8G244800, Prupe.1G471700, Prupe.8G196600, Prupe.4G048500, Prupe.8G053800, Prupe.4G206500, Prupe.3G047100, Prupe.7G166900, Prupe.8G068200, Prupe.6G206800, Prupe.7G048800, Prupe.4G063900,
Prupe.2G127600, Prupe.6G081400, Prupe.6G313300, Prupe.3G252500, Prupe.4G171200, Prupe.1G304700, Prupe.7G193900, Prupe.1G430200, Prupe.1G301700, Prupe.1G349200, Prupe.6G056500, Prupe.3G285000, Prupe.4G232100, Prupe.6G294100, Prupe.5G018200, Prupe.7G242800, Prupe.6G298500, Prupe.4G207900, Prupe.2G206600, Prupe.6G341500, Prupe.1G576900, Prupe.1G147700, Prupe.1G516200, Prupe.8G212200, Prupe.6G002900,
Prupe.2G009100, Prupe.3G094500, Prupe.1G221400, Prupe.8G017500, Prupe.4G035100, Prupe.2G242600, Prupe.7G182500, Prupe.8G112600, Prupe.2G153200, Prupe.2G276100, Prupe.6G289100, Prupe.2G048700, Prupe.7G268800, Prupe.3G128500, Prupe.2G177400, Prupe.6G182700, Prupe.1G144400, Prupe.8G129200, Prupe.6G222300, Prupe.2G309900, Prupe.1G511600, Prupe.1G414400, Prupe.2G111500, Prupe.1G249400, Prupe.1G064900,
Prupe.6G135000, Prupe.5G128100, Prupe.6G085300, Prupe.1G022200, Prupe.8G212700, Prupe.6G108200, Prupe.2G076200, Prupe.4G257500, Prupe.6G244400, Prupe.8G176900, Prupe.6G004900, Prupe.1G426400, Prupe.4G165500, Prupe.3G064700, Prupe.3G008500, Prupe.4G068400, Prupe.2G192900, Prupe.6G023600, Prupe.6G086200, Prupe.8G075600, Prupe.3G226700, Prupe.5G130300, Prupe.4G101600, Prupe.4G007000, Prupe.2G239300,
Prupe.1G426700, Prupe.5G196800, Prupe.2G265300, Prupe.2G085500, Prupe.6G099600, Prupe.5G080800, Prupe.2G079200, Prupe.6G246100, Prupe.3G210400, Prupe.6G233900, Prupe.4G030100, Prupe.6G275600, Prupe.3G295800, Prupe.7G161100, Prupe.6G361700, Prupe.2G181200, Prupe.1G091900, Prupe.6G287100, Prupe.2G199500, Prupe.1G285600, Prupe.1G321500, Prupe.3G075400, Prupe.1G163700, Prupe.5G030000, Prupe.7G271400,
Prupe.1G289100, Prupe.4G259900, Prupe.1G505500, Prupe.2G247800, Prupe.2G219800, Prupe.1G355400, Prupe.1G224000, Prupe.4G058400, Prupe.6G302700, Prupe.2G029600, Prupe.2G271200, Prupe.7G016600, Prupe.1G255900, Prupe.7G004100, Prupe.8G205900, Prupe.6G009800, Prupe.5G238300, Prupe.8G213200, Prupe.2G043200
